Cucsa.143840 targets
Cucumis sativus, PlantRegMap

Method: promoter scan with the factor's binding motif, no further support

Genes with the motif in their promoter (173):
Cucsa.363170, Cucsa.007230, Cucsa.302660, Cucsa.114720, Cucsa.275760, Cucsa.118490, Cucsa.099670, Cucsa.292700, Cucsa.184630, Cucsa.321830, Cucsa.201480, Cucsa.194050, Cucsa.310280, Cucsa.162780, Cucsa.059830, Cucsa.332590, Cucsa.338320, Cucsa.217790, Cucsa.236620, Cucsa.192540, Cucsa.128330, Cucsa.353160, Cucsa.170060, Cucsa.166420, Cucsa.165040,
Cucsa.273130, Cucsa.163150, Cucsa.022130, Cucsa.257550, Cucsa.132540, Cucsa.385220, Cucsa.136440, Cucsa.303070, Cucsa.160520, Cucsa.152810, Cucsa.374230, Cucsa.206950, Cucsa.245310, Cucsa.353220, Cucsa.302970, Cucsa.147780, Cucsa.066200, Cucsa.236440, Cucsa.254420, Cucsa.120360, Cucsa.112760, Cucsa.075790, Cucsa.163670, Cucsa.086250, Cucsa.088990,
Cucsa.122660, Cucsa.284480, Cucsa.034800, Cucsa.103720, Cucsa.083830, Cucsa.395970, Cucsa.341230, Cucsa.319520, Cucsa.137660, Cucsa.181940, Cucsa.075730, Cucsa.041880, Cucsa.124300, Cucsa.272200, Cucsa.255080, Cucsa.311740, Cucsa.050490, Cucsa.242950, Cucsa.129010, Cucsa.061630, Cucsa.291590, Cucsa.323260, Cucsa.009180, Cucsa.091780, Cucsa.181010,
Cucsa.284150, Cucsa.148410, Cucsa.219180, Cucsa.363560, Cucsa.385700, Cucsa.097740, Cucsa.341400, Cucsa.029590, Cucsa.157310, Cucsa.164290, Cucsa.106750, Cucsa.212830, Cucsa.048160, Cucsa.317680, Cucsa.010860, Cucsa.232370, Cucsa.367050, Cucsa.149340, Cucsa.178960, Cucsa.119150, Cucsa.045520, Cucsa.152980, Cucsa.118980, Cucsa.266180, Cucsa.256180,
Cucsa.342530, Cucsa.134300, Cucsa.263420, Cucsa.199020, Cucsa.026480, Cucsa.074420, Cucsa.254390, Cucsa.248940, Cucsa.281010, Cucsa.113080, Cucsa.021690, Cucsa.275680, Cucsa.100030, Cucsa.385790, Cucsa.235780, Cucsa.160880, Cucsa.134690, Cucsa.164830, Cucsa.195650, Cucsa.254890, Cucsa.283910, Cucsa.284380, Cucsa.115510, Cucsa.367080, Cucsa.098030,
Cucsa.105690, Cucsa.107360, Cucsa.365100, Cucsa.182150, Cucsa.133120, Cucsa.321370, Cucsa.101860, Cucsa.328010, Cucsa.293490, Cucsa.138820, Cucsa.300720, Cucsa.104210, Cucsa.285700, Cucsa.352660, Cucsa.130680, Cucsa.241680, Cucsa.063170, Cucsa.209360, Cucsa.319470, Cucsa.053970, Cucsa.258110, Cucsa.054550, Cucsa.066150, Cucsa.099780, Cucsa.122930,
Cucsa.048900, Cucsa.272160, Cucsa.161330, Cucsa.004690, Cucsa.136450, Cucsa.193450, Cucsa.206940, Cucsa.116220, Cucsa.087740, Cucsa.255150, Cucsa.244350, Cucsa.095170, Cucsa.286250, Cucsa.303790, Cucsa.311490, Cucsa.252450, Cucsa.089080, Cucsa.121570, Cucsa.172480, Cucsa.102840, Cucsa.128560, Cucsa.255450, Cucsa.066370
